7,8-dihydroneopterin triphosphate biosynthesis in Sphingomonas zeae

Class: Cofactor biosynthesis. Proteins placed by automatic annotation (unreviewed entries).

Sub-pathway: 7,8-dihydroneopterin triphosphate from GTP
Step 1 of 1: GTP cyclohydrolase I (EC 3.5.4.16). Genes: folE (HP438_16315, A0A7Y6B6Y4)
  GTP + H2O = 7,8-dihydroneopterin 3'-triphosphate + formate + H(+) [RHEA:17473]
